Pathway: Ribosome - Eucalyptus grandis (rose gum)
KEGG pathway egr03010
Organism: Eucalyptus grandis (rose gum) (Eukaryotes > Plants > Eudicots > Myrtle family)
The steps and any description are KEGG's general ones. This genome's genes are matched to them by orthology.
Class: Genetic Information Processing > Translation

## Genes
  104415264: 30S ribosomal protein S1, chloroplastic [K02945]
  104449578: protein PIGMENT DEFECTIVE 338, chloroplastic [K02945]
  rps2 (9829631): ribosomal protein S2 [K02967]
  rps3 (9829697): ribosomal protein S3 [K02982]
  rps3 (38466578): ribosomal protein S3 [K02982]
  rps4 (9829653): ribosomal protein S4 [K02986]
  rps4 (38466564): ribosomal protein S4 [K02986]
  104433693: uncharacterized protein LOC104433693 [K02988]
  104441002: 30S ribosomal protein S5, chloroplastic [K02988]
  104457213: 30S ribosomal protein S6 [K02990]
  104456842: LOW QUALITY PROTEIN: 30S ribosomal protein S6 [K02990]
  104441679: 30S ribosomal protein S6 alpha, chloroplastic [K02990]
  120292713: LOW QUALITY PROTEIN: 30S ribosomal protein S6 alpha, chloroplastic-like [K02990]
  rps7 (9829706): ribosomal protein S7 [K02992]
  rps7 (9829731): ribosomal protein S7 [K02992]
  rps7 (38466607): ribosomal protein S7 [K02992]
  rps8 (9829694): ribosomal protein S8 [K02994]
  104415335: 30S ribosomal protein S9, chloroplastic [K02996]
  104424438: 30S ribosomal protein S9, mitochondrial [K02996]
  104450426: 30S ribosomal protein S10, chloroplastic [K02946]
  rps10 (38466566): ribosomal protein S10 [K02946]
  rps11 (9829691): ribosomal protein S11 [K02948]
  104442344: LOW QUALITY PROTEIN: probable ribosomal protein S11, mitochondrial [K02948]
  rps12 (38466609): ribosomal protein S12 [K02950]
  rps12 (9829682): ribosomal protein S12 [K02950]
  rps12 (9829708): ribosomal protein S12 [K02950]
  104450469: 30S ribosomal protein S13, chloroplastic [K02952]
  104431438: 30S ribosomal protein S13, chloroplastic-like [K02952]
  rps13 (38466593): ribosomal protein S13 [K02952]
  rps14 (9829648): ribosomal protein S14 [K02954]
  rps14 (38466588): ribosomal protein S14 [K02954]
  rps15 (9829724): ribosomal protein S15 [K02956]
  104438105: 30S ribosomal protein S16-2, chloroplastic/mitochondrial [K02959]
  104449886: 30S ribosomal protein S17, chloroplastic [K02961]
  rps18 (9829680): ribosomal protein S18 [K02963]
  108958915: ribosomal protein S19, mitochondrial [K02965]
  rps19 (9829699): ribosomal protein S19 [K02965]
  104448484: 30S ribosomal protein S20, chloroplastic [K02968]
  104433488: uncharacterized protein LOC104433488 [K02970]
  104445119: 40S ribosomal protein S2-4 [K02981]
  104445114: 40S ribosomal protein S2-4 [K02981]
  104438149: 40S ribosomal protein S3-3 [K02985]
  104436339: 40S ribosomal protein S3-3 [K02985]
  104436434: 40S ribosomal protein S3-3 [K02985]
  120292243: 40S ribosomal protein S3-3-like [K02985]
  104423901: 40S ribosomal protein S3a [K02984]
  104414764: 40S ribosomal protein S3a [K02984]
  104425650: 40S ribosomal protein S4-3 [K02987]
  104414304: 40S ribosomal protein S4-3 [K02987]
  104426364: 40S ribosomal protein S4-3 [K02987]
  104446407: 40S ribosomal protein S5 [K02989]
  104418317: 40S ribosomal protein S6 [K02991]
  104447981: 40S ribosomal protein S6-2 [K02991]
  104421702: 40S ribosomal protein S7 [K02993]
  104449433: 40S ribosomal protein S7 [K02993]
  104456506: 40S ribosomal protein S8 [K02995]
  104448162: 40S ribosomal protein S8 [K02995]
  104419498: 40S ribosomal protein S9-2 [K02997]
  104419358: 40S ribosomal protein S9-2 [K02997]
  104425972: 40S ribosomal protein S9-2 [K02997]
  104443844: 40S ribosomal protein S10-1 [K02947]
  104437636: 40S ribosomal protein S11 [K02949]
  104420915: 40S ribosomal protein S11 [K02949]
  104432715: 40S ribosomal protein S12 [K02951]
  104436101: 40S ribosomal protein S12 [K02951]
  104442247: 40S ribosomal protein S13 [K02953]
  104442246: 40S ribosomal protein S13 [K02953]
  104453962: 40S ribosomal protein S13-like [K02953]
  104453961: 40S ribosomal protein S13 [K02953]
  104447543: 40S ribosomal protein S14-3 [K02955]
  104442284: 40S ribosomal protein S14-2 [K02955]
  104440793: 40S ribosomal protein S14-3 [K02955]
  104456123: LOW QUALITY PROTEIN: 40S ribosomal protein S15-4 [K02958]
  104415422: 40S ribosomal protein S15-4 [K02958]
  104423706: 40S ribosomal protein S15 [K02958]
  120286610: 40S ribosomal protein S15-4-like [K02958]
  104433838: 40S ribosomal protein S15a-1 [K02957]
  104454280: 40S ribosomal protein S15a-1 [K02957]
  104421840: 40S ribosomal protein S15a-2-like [K02957]
  104453187: 40S ribosomal protein S16 [K02960]
  104418718: 40S ribosomal protein S16 [K02960]
  104424738: 40S ribosomal protein S17-4-like [K02962]
  104454090: 40S ribosomal protein S17-2 [K02962]
  104450824: 40S ribosomal protein S18 [K02964]
  104445169: 40S ribosomal protein S18 [K02964]
  104420405: 40S ribosomal protein S19-3-like [K02966]
  104419418: 40S ribosomal protein S19-3 [K02966]
  104426000: 40S ribosomal protein S19-3 [K02966]
  104426594: 40S ribosomal protein S20-2 [K02969]
  104426596: 40S ribosomal protein S20-2 [K02969]
  104432289: 40S ribosomal protein S21-2 [K02971]
  104415581: 40S ribosomal protein S21-2 [K02971]
  104426527: 40S ribosomal protein S23 [K02973]
  104426537: 40S ribosomal protein S23 [K02973]
  104430501: 40S ribosomal protein S24-1 [K02974]
  104415466: 40S ribosomal protein S24-1 [K02974]
  104453304: 40S ribosomal protein S25 isoform X1 [K02975]
  104453305: 40S ribosomal protein S25-2 [K02975]
  104454095: 40S ribosomal protein S25-2 [K02975]
  104418848: 40S ribosomal protein S25-2 [K02975]
  104420994: 40S ribosomal protein S26-3 [K02976]
  104454458: 40S ribosomal protein S26-3 [K02976]
  104445503: 40S ribosomal protein S27-2 [K02978]
  104419087: 40S ribosomal protein S27-2 [K02978]
  104435729: ubiquitin [K02977]
  104435709: ubiquitin [K02977]
  104433524: ubiquitin-40S ribosomal protein S27a [K02977]
  104443388: 40S ribosomal protein S28-1 [K02979]
  104430289: 40S ribosomal protein S28-2 [K02979]
  120288107: 40S ribosomal protein S29 [K02980]
  120294614: 40S ribosomal protein S29 [K02980]
  120294640: 40S ribosomal protein S29 [K02980]
  120291292: 40S ribosomal protein S30 [K02983]
  120292122: 40S ribosomal protein S30 [K02983]
  104419506: 40S ribosomal protein SA isoform X1 [K02998]
  104422903: 40S ribosomal protein Sa-2 [K02998]
  104454616: 50S ribosomal protein L1, chloroplastic [K02863]
  120296251: LOW QUALITY PROTEIN: 50S ribosomal protein L1, chloroplastic-like [K02863]
  104441297: 50S ribosomal protein L3-1, chloroplastic [K02906]
  104415296: 50S ribosomal protein L3-2, mitochondrial [K02906]
  104452645: 50S ribosomal protein L4 [K02926]
  120288929: LOW QUALITY PROTEIN: 50S ribosomal protein L4, chloroplastic-like [K02926]
  104442130: 50S ribosomal protein L5, chloroplastic [K02931]
  104439704: 50S ribosomal protein L6, chloroplastic [K02933]
  108954243: 60S ribosomal protein L6, mitochondrial [K02933]
  104445821: 50S ribosomal protein L7/L12 [K02935]
  104422612: 50S ribosomal protein L12, chloroplastic-like [K02935]
  104419697: LOW QUALITY PROTEIN: 50S ribosomal protein L7/L12 [K02935]
  104414025: LOW QUALITY PROTEIN: 50S ribosomal protein L7/L12 [K02935]
  104441925: 50S ribosomal protein L7/L12 [K02935]
  104419250: LOW QUALITY PROTEIN: 50S ribosomal protein L12, chloroplastic-like [K02935]
  104434048: 50S ribosomal protein L9, chloroplastic [K02939]
  104457008: 50S ribosomal protein L9 [K02939]
  104421821: 50S ribosomal protein L10, chloroplastic [K02864]
  104422844: 50S ribosomal protein L11 [K02867]
  104441589: 50S ribosomal protein L11, chloroplastic [K02867]
  104448605: 50S ribosomal protein L13, chloroplastic [K02871]
  104422690: 50S ribosomal protein L13 [K02871]
  104442375: 50S ribosomal protein HLP, mitochondrial isoform X1 [K02874]
  rpl14 (9829695): ribosomal protein L14 [K02874]
  104418152: 50S ribosomal protein L15 [K02876]
  104453791: 50S ribosomal protein L15, chloroplastic [K02876]
  rpl16 (9829696): ribosomal protein L16 [K02878]
  104433410: 50S ribosomal protein L17, chloroplastic [K02879]
  104415873: 50S ribosomal protein L17 [K02879]
  104432575: 50S ribosomal protein L18, chloroplastic [K02881]
  104414815: uncharacterized protein LOC104414815 [K02881]
  104449498: 50S ribosomal protein L18 isoform X1 [K02881]
  104417657: 50S ribosomal protein L19, chloroplastic [K02884]
  104441959: 50S ribosomal protein L19, chloroplastic [K02884]
  104433901: 50S ribosomal protein L20 [K02887]
  rpl20 (9829681): ribosomal protein L20 [K02887]
  104449521: 50S ribosomal protein L21, chloroplastic [K02888]
  104445279: 50S ribosomal protein L21, mitochondrial [K02888]
  104456274: 39S ribosomal protein L22, mitochondrial [K02890]
  rpl22 (9829698): ribosomal protein L22 [K02890]
  rpl23 (9829700): ribosomal protein L23 [K02892]
  rpl23 (9829737): ribosomal protein L23 [K02892]
  104418266: uncharacterized protein LOC104418266 [K02892]
  120286785: uncharacterized protein LOC120286785 [K02892]
  104450199: 50S ribosomal protein L24, chloroplastic [K02895]
  104426647: 50S ribosomal protein L24 [K02895]
  104418602: 50S ribosomal protein L25 [K02897]
  104441705: 50S ribosomal protein L25 [K02897]
  104419135: 50S ribosomal protein L27, chloroplastic [K02899]
  104453327: 50S ribosomal protein L27 [K02899]
  104457224: uncharacterized protein LOC104457224 [K02902]
  104414452: 50S ribosomal protein L28, chloroplastic [K02902]
  104418272: 50S ribosomal protein L29, chloroplastic [K02904]
  104423707: 50S ribosomal protein L30 isoform X1 [K02907]
  104449004: 50S ribosomal protein L31, chloroplastic [K02909]
  rpl32 (9829715): ribosomal protein L32 [K02911]
  rpl33 (9829679): ribosomal protein L33 [K02913]
  104414955: 50S ribosomal protein L33 [K02913]
  104440916: 50S ribosomal protein L34, chloroplastic [K02914]
  104449981: uncharacterized protein LOC104449981 [K02914]
  104429704: LOW QUALITY PROTEIN: 50S ribosomal protein L35, chloroplastic [K02916]
  104436924: uncharacterized protein LOC104436924 [K02919]
  rpl36 (9829692): ribosomal protein L36 [K02919]
  104450838: 60S ribosomal protein L3 [K02925]
  104449590: 60S ribosomal protein L3 [K02925]
  104420002: 60S ribosomal protein L3 [K02925]
  104426531: 60S ribosomal protein L4 [K02930]
  104441286: 60S ribosomal protein L4 [K02930]
  104456192: 60S ribosomal protein L5 [K02932]
  104428052: 60S ribosomal protein L5 [K02932]
  104453297: 60S ribosomal protein L5 [K02932]
  104454677: 60S ribosomal protein L6 [K02934]
  104421926: LOW QUALITY PROTEIN: 60S ribosomal protein L6-like [K02934]
  104423264: LOW QUALITY PROTEIN: 60S ribosomal protein L7-2 [K02937]
  104450684: 60S ribosomal protein L7-4 [K02937]
  104428816: 60S ribosomal protein L7-2 [K02937]
  104428813: LOW QUALITY PROTEIN: 60S ribosomal protein L7-2 [K02937]
  104423211: 60S ribosomal protein L7-1 [K02937]
  104417183: 60S ribosomal protein L7a-2 [K02936]
  104414713: LOW QUALITY PROTEIN: 60S ribosomal protein L7a-2 [K02936]
  104419121: 60S ribosomal protein L7a-2 [K02936]
  104419669: 60S ribosomal protein L8-3 [K02938]
  104422750: 60S ribosomal protein L8-3 [K02938]
  104434057: 60S ribosomal protein L9 [K02940]
  104424251: 60S ribosomal protein L9 [K02940]
  108957811: 60S ribosomal protein L10-like [K02866]
  104420969: 60S ribosomal protein L10 [K02866]
  104433976: 60S ribosomal protein L10a [K02865]
  104421302: 60S ribosomal protein L10a [K02865]
  104441394: 60S ribosomal protein L11-1-like [K02868]
  104441403: 60S ribosomal protein L11-1 [K02868]
  104440890: 60S ribosomal protein L11-1 [K02868]
  104435631: 60S ribosomal protein L12 [K02870]
  104426558: 60S ribosomal protein L12-1 [K02870]
  104444227: 60S ribosomal protein L13-1 [K02873]
  104442341: 60S ribosomal protein L13-2 [K02873]
  104456030: 60S ribosomal protein L13a-3 [K02872]
  104456543: 60S ribosomal protein L13a-2 [K02872]
  104414337: LOW QUALITY PROTEIN: 60S ribosomal protein L13a-4 [K02872]
  104456092: 60S ribosomal protein L14-1 [K02875]
  104414478: 60S ribosomal protein L14-1 [K02875]
  104449821: 60S ribosomal protein L15-1 [K02877]
  104441930: 60S ribosomal protein L15-2 [K02877]
  104433664: 60S ribosomal protein L17-2 [K02880]
  104415686: 60S ribosomal protein L17-2 [K02880]
  108954486: 60S ribosomal protein L17 [K02880]
  104426169: 60S ribosomal protein L17-2 [K02880]
  120287460: 60S ribosomal protein L17-2-like [K02880]
  104432279: 60S ribosomal protein L18-2 [K02883]
  104415617: 60S ribosomal protein L18-2 [K02883]
  104442187: 60S ribosomal protein L18a [K02882]
  104440797: 60S ribosomal protein L18a isoform X1 [K02882]
  104456732: 60S ribosomal protein L19-1 [K02885]
  104426787: 60S ribosomal protein L19-1 [K02885]
  120286575: 60S ribosomal protein L19-1-like [K02885]
  104446219: 60S ribosomal protein L21-2 [K02889]
  104433746: 60S ribosomal protein L21-1 [K02889]
  104428576: 60S ribosomal protein L22-2 [K02891]
  104415605: 60S ribosomal protein L22-2 [K02891]
  104415157: 60S ribosomal protein L22-2 [K02891]
  120286573: 60S ribosomal protein L22-2-like [K02891]
  104452482: 60S ribosomal protein L23-like isoform X1 [K02894]
  104414435: 60S ribosomal protein L23 isoform X1 [K02894]
  104452476: LOW QUALITY PROTEIN: 60S ribosomal protein L23 [K02894]
  104454264: 60S ribosomal protein L23a [K02893]
  104422518: 60S ribosomal protein L23a-like [K02893]
  104434013: probable ribosome biogenesis protein RLP24 [K02896]
  104441793: 60S ribosomal protein L24 [K02896]
  104452726: 60S ribosomal protein L24-like [K02896]
  104418445: 60S ribosomal protein L26-1 [K02898]
  104418444: 60S ribosomal protein L26-1 [K02898]
  104444793: 60S ribosomal protein L27 [K02901]
  104441290: 60S ribosomal protein L27 [K02901]
  104444796: LOW QUALITY PROTEIN: 60S ribosomal protein L27 [K02901]
  104444962: LOW QUALITY PROTEIN: 60S ribosomal protein L27 [K02901]
  104433505: 60S ribosomal protein L27a-3 [K02900]
  104426232: 60S ribosomal protein L27a-3 [K02900]
  104449945: LOW QUALITY PROTEIN: 60S ribosomal protein L28-2 [K02903]
  104423040: 60S ribosomal protein L28-2 [K02903]
  104415227: 60S ribosomal protein L29-1-like [K02905]
  104433926: 60S ribosomal protein L30 [K02908]
  104421404: 60S ribosomal protein L30 [K02908]
  104436520: LOW QUALITY PROTEIN: 60S ribosomal protein L31 [K02910]
  104445142: LOW QUALITY PROTEIN: 60S ribosomal protein L32-1 [K02912]
  104456499: 60S ribosomal protein L32-1 [K02912]
  104444802: 60S ribosomal protein L32-1 [K02912]
  104433623: 60S ribosomal protein L34 [K02915]
  104433631: 60S ribosomal protein L34 [K02915]
  104453952: 60S ribosomal protein L34 [K02915]
  104455825: 60S ribosomal protein L35 [K02918]
  104421849: 60S ribosomal protein L35 [K02918]
  104415757: 60S ribosomal protein L35a-3 [K02917]
  104421117: 60S ribosomal protein L35a-3 [K02917]
  104448679: 60S ribosomal protein L36-2 [K02920]
  104424428: 60S ribosomal protein L36-2 [K02920]
  104436597: 60S ribosomal protein L37-2-like [K02922]
  104449874: 60S ribosomal protein L37-3 [K02922]
  104423103: 60S ribosomal protein L37-3 [K02922]
  120288880: 60S ribosomal protein L37-3-like [K02922]
  104443602: 60S ribosomal protein L37a [K02921]
  104430105: 60S ribosomal protein L37a [K02921]
  120290881: 60S ribosomal protein L38 [K02923]
  120292773: 60S ribosomal protein L38 [K02923]
  104435592: 60S ribosomal protein L39-1-like [K02924]
  104433384: 60S ribosomal protein L39 [K02924]
  104437628: 60S ribosomal protein L39 [K02924]
  104416583: 60S ribosomal protein L39-3 [K02924]
  104437441: ubiquitin-60S ribosomal protein L40 [K02927]
  104425627: ubiquitin-60S ribosomal protein L40 [K02927]
  104421613: 60S ribosomal protein L44 [K02929]
  104454007: 60S ribosomal protein L44 [K02929]
  104454381: 60S acidic ribosomal protein P0 [K02941]
  104437320: 60S acidic ribosomal protein P3 [K02942]
  104437298: 60S acidic ribosomal protein P1 [K02942]
  104437358: 60S acidic ribosomal protein P3 [K02942]
  104443735: 60S acidic ribosomal protein P1 [K02942]
  104424551: 60S acidic ribosomal protein P1 [K02942]
  104452151: 60S acidic ribosomal protein P2A [K02943]
  104456557: 60S acidic ribosomal protein P2A-like [K02943]
  104421287: 60S acidic ribosomal protein P2-1 [K02943]
  EucgrC_r008 (9845765): 16S ribosomal RNA [K01979, K26195]
  120293060: 18S ribosomal RNA [K01979]
  EucgrC_r007 (9845767): 23S ribosomal RNA [K01982, K26196]
  120293066: 28S ribosomal RNA [K01982]
  120291005: 28S ribosomal RNA [K01982]
  rrn5 (9829617): 5S ribosomal RNA [K01981, K28351]
  EucgrC_r005 (9845768): 5S ribosomal RNA [K01981, K28351]
